EMBL GEMs Paenibacillus algorifonticola XJ259: Tyrosine, Tryptophan, and Phenylalanine Metabolism
Organism: Paenibacillus algorifonticola XJ259
19 reactions and 30 genes.
The model file names no subsystems; reactions are grouped by the subsystem or pathway that their identifiers have in BiGG, VMH, KEGG or MetaCyc, so a group may be only a fragment of its pathway.

1. 3-deoxy-D-arabino-heptulosonate 7-phosphate synthetase, EC 2.5.1.54
   D-Erythrose 4-phosphate + H2O + Phosphoenolpyruvate → 2-Dehydro-3-deoxy-D-arabino-heptonate 7-phosphate + Phosphate  (cytosol)
   Genes: WP_046228679.1

2. 3-dehydroquinate synthase, EC 4.2.3.4
   2-Dehydro-3-deoxy-D-arabino-heptonate 7-phosphate → 3-Dehydroquinate + Phosphate  (cytosol)
   Genes: WP_046232043.1

3. 3-dehydroquinate dehydratase, irreversible, EC 4.2.1.10
   3-Dehydroquinate → 3-Dehydroshikimate + H2O  (cytosol)
   Genes: WP_046231926.1

4. Shikimate dehydrogenase, EC 1.1.1.282
   3-Dehydroshikimate + H+ + NADPH ⇌ NADP+ + Shikimate  (cytosol)
   Genes: WP_046229696.1

5. Shikimate kinase, EC 2.7.1.71
   ATP + Shikimate → ADP + H+ + Shikimate 5-phosphate  (cytosol)
   Genes: WP_046230549.1

6. 3-phosphoshikimate 1-carboxyvinyltransferase, EC 2.5.1.19
   Phosphoenolpyruvate + Shikimate 5-phosphate ⇌ 5-O-(1-Carboxyvinyl)-3-phosphoshikimate + Phosphate  (cytosol)
   Genes: WP_046230550.1 or WP_046234343.1

7. Chorismate synthase, EC 4.2.3.5
   5-O-(1-Carboxyvinyl)-3-phosphoshikimate → Chorismate + Phosphate  (cytosol)
   Genes: WP_046232042.1 or WP_046234359.1

8. Anthranilate synthase, EC 4.1.3.27
   Chorismate + L-Glutamine → Anthranilate + L-Glutamate + H+ + Pyruvate  (cytosol)
   Genes: WP_046232045.1 and WP_046234446.1

9. Anthranilate phosphoribosyltransferase, EC 2.4.2.18
   Anthranilate + 5-Phospho-alpha-D-ribose 1-diphosphate → Diphosphate + N-(5-Phospho-D-ribosyl)anthranilate  (cytosol)
   Genes: WP_046228536.1 or WP_046232046.1

10. Phosphoribosylanthranilate isomerase (irreversible), EC 5.3.1.24
   N-(5-Phospho-D-ribosyl)anthranilate → 1-(2-Carboxyphenylamino)-1-deoxy-D-ribulose 5-phosphate  (cytosol)
   Genes: WP_052737058.1

11. Indole-3-glycerol-phosphate synthase, EC 4.1.1.48
   1-(2-Carboxyphenylamino)-1-deoxy-D-ribulose 5-phosphate + H+ → C'-(3-Indolyl)-glycerol 3-phosphate + CO2 + H2O  (cytosol)
   Genes: WP_046232047.1

12. Tryptophan synthase (indoleglycerol phosphate), EC 4.2.1.20
   C'-(3-Indolyl)-glycerol 3-phosphate + L-Serine → Glyceraldehyde 3-phosphate + H2O + L-Tryptophan  (cytosol)
   Genes: WP_046232049.1 and WP_046232050.1

13. Tryptophan synthase (indoleglycerol phosphate), EC 4.2.1.20
   C'-(3-Indolyl)-glycerol 3-phosphate → Glyceraldehyde 3-phosphate + Indole  (cytosol)
   Genes: WP_046232050.1

14. Tryptophan synthase (indole), EC 4.2.1.20
   Indole + L-Serine → H2O + L-Tryptophan  (cytosol)
   Genes: WP_046232049.1

15. Phenylalanine transaminase, EC 2.6.1.9
   2-Oxoglutarate + L-Phenylalanine ⇌ L-Glutamate + Phenylpyruvate  (cytosol)
   Genes: WP_046228685.1 or WP_046230433.1 or WP_046232055.1 or WP_046233089.1 or WP_046233120.1 or WP_046234119.1 or WP_082111078.1 or WP_082111100.1

16. Tyrosine transaminase, EC 2.6.1.1, 2.6.1.5, 2.6.1.57
   2-Oxoglutarate + L-Tyrosine ⇌ 3-(4-Hydroxyphenyl)pyruvate + L-Glutamate  (cytosol)
   Genes: WP_046228685.1 or WP_046230433.1 or WP_046232055.1 or WP_046233089.1 or WP_046233120.1 or WP_046234119.1 or WP_082111100.1

17. Chorismate mutase, EC 5.4.99.5
   Chorismate → Prephenate  (cytosol)
   Genes: WP_046228679.1 or WP_046229367.1 or WP_046232044.1

18. Prephenate dehydrogenase, EC 1.3.1.12
   NAD+ + Prephenate → 3-(4-Hydroxyphenyl)pyruvate + CO2 + NADH  (cytosol)
   Genes: WP_046231745.1 or WP_046232056.1

19. Prephenate dehydratase, EC 4.2.1.91
   H+ + Prephenate → CO2 + H2O + Phenylpyruvate  (cytosol)
   Genes: WP_046229364.1